Organism: Homo sapiens
Evidence: text mining, prediction, high-throughput screens or automatic expansion of pathway diagrams; not curated as such by hand

Text-mined or predicted regulation:
1. E2F4 (Transcription factor E2F4) regulates transcription of [this gene product] [PAZAR, DoRothEA confidence D; PMID 21247883]
2. FOS (Protein c-Fos) regulates transcription of [this gene product] [PAZAR, DoRothEA confidence D; PMID 20139302]
3. Transcription factors without a cited paper, each regulates transcription of [this gene product]: CEBPA, CTCF, ETS1, FOXA1, TFAP2C [PAZAR, DoRothEA confidence D]; GATA2, TAL1 [ENCODE-proximal]

Target: RHCE
Identifier: P18577
Protein name: Blood group Rh(CE) polypeptide